A KEGG organism pathway
Organism: Crocosphaera watsonii (Prokaryotes > Bacteria > Cyanobacteriota > Crocosphaera)
Genes are placed on KEGG's reference pathway by orthology. The organism may not use every step.

[Reaction sequence 1]
(1) alpha-D-Glucose => alpha-D-Glucose 6-phosphate. ATP + alpha-D-Glucose <=> ADP + alpha-D-Glucose 6-phosphate (R01786, EC 2.7.1.2). Catalysed by glucokinase: CwatDRAFT_3086; glucokinase: CwatDRAFT_6485.
(2) alpha-D-Glucose 6-phosphate <=> D-Fructose 6-phosphate (R13199, EC 5.3.1.9). Catalysed by glucose-6-phosphate isomerase: CwatDRAFT_4146.
(3) D-Fructose 6-phosphate => D-Fructose 1,6-bisphosphate. ATP + D-Fructose 6-phosphate <=> ADP + D-Fructose 1,6-bisphosphate (R00756, EC 2.7.1.11). Catalysed by ATP-dependent phosphofructokinase / diphosphate-dependent phosphofructokinase: CwatDRAFT_4409.
(4) D-Fructose 1,6-bisphosphate <=> Glycerone phosphate + D-Glyceraldehyde 3-phosphate (R01068, EC 4.1.2.13). Catalysed by fructose-bisphosphate aldolase, class I: CwatDRAFT_2319; fructose-bisphosphate aldolase, class II: CwatDRAFT_3318.
(5) Glycerone phosphate <=> D-Glyceraldehyde 3-phosphate. D-Glyceraldehyde 3-phosphate <=> Glycerone phosphate (R01015, EC 5.3.1.1). Catalysed by triosephosphate isomerase (TIM): CwatDRAFT_1037.
(6) D-Glyceraldehyde 3-phosphate <=> 3-Phospho-D-glyceroyl phosphate. D-Glyceraldehyde 3-phosphate + Orthophosphate + NAD+ <=> 3-Phospho-D-glyceroyl phosphate + NADH + H+ (R01061, EC 1.2.1.12, 1.2.1.59). Catalysed by glyceraldehyde 3-phosphate dehydrogenase (phosphorylating): CwatDRAFT_0790; glyceraldehyde-3-phosphate dehydrogenase (NAD(P)+) (phosphorylating): CwatDRAFT_0980. Alternatively: D-Glyceraldehyde 3-phosphate + Orthophosphate + NADP+ <=> 3-Phospho-D-glyceroyl phosphate + NADPH + H+ (R01063, EC 1.2.1.59). Catalysed by glyceraldehyde-3-phosphate dehydrogenase (NAD(P)+) (phosphorylating): CwatDRAFT_0980.
(7) 3-Phospho-D-glyceroyl phosphate <=> 3-Phospho-D-glycerate. ATP + 3-Phospho-D-glycerate <=> ADP + 3-Phospho-D-glyceroyl phosphate (R01512, EC 2.7.2.3). Catalysed by phosphoglycerate kinase: CwatDRAFT_5524.
(8) 3-Phospho-D-glycerate <=> 2-Phospho-D-glycerate. 2-Phospho-D-glycerate <=> 3-Phospho-D-glycerate (R01518, EC 5.4.2.12). Catalysed by 2,3-bisphosphoglycerate-independent phosphoglycerate mutase: CwatDRAFT_2028.
(9) 2-Phospho-D-glycerate <=> Phosphoenolpyruvate. 2-Phospho-D-glycerate <=> Phosphoenolpyruvate + H2O (R00658, EC 4.2.1.11). Catalysed by enolase 1/2/3: CwatDRAFT_1513.
(10) Phosphoenolpyruvate => Pyruvate. ATP + Pyruvate <=> ADP + Phosphoenolpyruvate (R00200, EC 2.7.1.40). Catalysed by pyruvate kinase: CwatDRAFT_5129, CwatDRAFT_6560.

[Reaction sequence 2]
(1) Pyruvate + Thiamin diphosphate => 2-(alpha-Hydroxyethyl)thiamine diphosphate. Pyruvate + Thiamin diphosphate <=> 2-(alpha-Hydroxyethyl)thiamine diphosphate + CO2 (R00014, EC 1.2.4.1). Catalysed by pyruvate dehydrogenase E1 component subunit alpha: CwatDRAFT_1283; pyruvate dehydrogenase E1 component subunit beta: CwatDRAFT_4036.
(2) 2-(alpha-Hydroxyethyl)thiamine diphosphate + Enzyme N6-(lipoyl)lysine <=> [Dihydrolipoyllysine-residue acetyltransferase] S-acetyldihydrolipoyllysine + Thiamin diphosphate (R03270, EC 1.2.4.1). Catalysed by pyruvate dehydrogenase E1 component subunit alpha: CwatDRAFT_1283; pyruvate dehydrogenase E1 component subunit beta: CwatDRAFT_4036.
(3) [Dihydrolipoyllysine-residue acetyltransferase] S-acetyldihydrolipoyllysine <=> Acetyl-CoA + Enzyme N6-(dihydrolipoyl)lysine. Acetyl-CoA + Enzyme N6-(dihydrolipoyl)lysine <=> CoA + [Dihydrolipoyllysine-residue acetyltransferase] S-acetyldihydrolipoyllysine (R02569, EC 2.3.1.12). Catalysed by pyruvate dehydrogenase E2 component (dihydrolipoyllysine-residue acetyltransferase): CwatDRAFT_3423.
* Alternative to steps 1-3: Pyruvate => Acetyl-CoA. Pyruvate + CoA + NAD+ <=> Acetyl-CoA + CO2 + NADH + H+ (R00209, EC 1.2.1.104). Catalysed by pyruvate dehydrogenase E1 component subunit alpha: CwatDRAFT_1283; pyruvate dehydrogenase E1 component subunit beta: CwatDRAFT_4036; dihydrolipoyl dehydrogenase: CwatDRAFT_2494; pyruvate dehydrogenase E2 component (dihydrolipoyllysine-residue acetyltransferase): CwatDRAFT_3423. Alternatively: 2 Reduced ferredoxin + Acetyl-CoA + CO2 + 2 H+ <=> 2 Oxidized ferredoxin + Pyruvate + CoA (R01196, EC 1.2.7.1). Catalysed by pyruvate-ferredoxin/flavodoxin oxidoreductase: CwatDRAFT_1801. Alternatively: Pyruvate + CoA + Oxidized flavodoxin <=> Acetyl-CoA + CO2 + Reduced flavodoxin (R10866, EC 1.2.8.1). Catalysed by pyruvate-ferredoxin/flavodoxin oxidoreductase: CwatDRAFT_1801.
(4) Enzyme N6-(dihydrolipoyl)lysine <=> Enzyme N6-(lipoyl)lysine. Enzyme N6-(dihydrolipoyl)lysine + NAD+ <=> Enzyme N6-(lipoyl)lysine + NADH + H+ (R07618, EC 1.8.1.4). Catalysed by dihydrolipoyl dehydrogenase: CwatDRAFT_2494.

[Further reactions]
* D-Fructose 1,6-bisphosphate => D-Fructose 6-phosphate. D-Fructose 1,6-bisphosphate + H2O <=> D-Fructose 6-phosphate + Orthophosphate (R00762, EC 3.1.3.11). Catalysed by fructose-1,6-bisphosphatase I: CwatDRAFT_2789; fructose-1,6-bisphosphatase II / sedoheptulose-1,7-bisphosphatase: CwatDRAFT_3766.
* beta-D-Glucose => beta-D-Glucose 6-phosphate. ATP + beta-D-Glucose <=> ADP + beta-D-Glucose 6-phosphate (R01600, EC 2.7.1.2). Catalysed by glucokinase: CwatDRAFT_3086; glucokinase: CwatDRAFT_6485.
* alpha-D-Glucose 6-phosphate <=> beta-D-Glucose 6-phosphate (R02739, EC 5.3.1.9). Catalysed by glucose-6-phosphate isomerase: CwatDRAFT_4146.
* alpha-D-Glucose 6-phosphate <=> beta-D-Fructose 6-phosphate (R02740, EC 5.3.1.9). Catalysed by glucose-6-phosphate isomerase: CwatDRAFT_4146.
* D-Fructose 6-phosphate <=> D-Fructose 1,6-bisphosphate. Diphosphate + D-Fructose 6-phosphate <=> Orthophosphate + D-Fructose 1,6-bisphosphate (R00764, EC 2.7.1.90). Catalysed by ATP-dependent phosphofructokinase / diphosphate-dependent phosphofructokinase: CwatDRAFT_4409.
* Pyruvate <=> Phosphoenolpyruvate. ATP + Pyruvate + H2O <=> AMP + Phosphoenolpyruvate + Orthophosphate (R00199, EC 2.7.9.2). Catalysed by pyruvate, water dikinase: CwatDRAFT_1078, CwatDRAFT_1669.
* Acetate => Acetyl-CoA. ATP + Acetate + CoA <=> AMP + Diphosphate + Acetyl-CoA (R00235, EC 6.2.1.1). Catalysed by acetyl-CoA synthetase: CwatDRAFT_5663.
* Acetaldehyde <=> Acetate. Acetaldehyde + NAD+ + H2O <=> Acetate + NADH + H+ (R00710, EC 1.2.1.3). Catalysed by aldehyde dehydrogenase (NAD+): CwatDRAFT_0842, CwatDRAFT_1032.
* D-Glucose 1-phosphate <=> alpha-D-Glucose 6-phosphate (R00959, EC 5.4.2.2). Catalysed by phosphoglucomutase: CwatDRAFT_2694.

Name of this pathway: Glycolysis / Gluconeogenesis - Crocosphaera watsonii
KEGG pathway cwa00010
Class: Metabolism > Carbohydrate metabolism

[Modules complete in this genome]
* Glycolysis, core module involving three-carbon compounds (M00002)
* Glycolysis (Embden-Meyerhof pathway), glucose => pyruvate (M00001)
* Pyruvate oxidation, pyruvate => acetyl-CoA (M00307)
